Interferon Signaling

Organism: Schizosaccharomyces pombe
Source: Reactome R-SPO-913531; GO: cytokine-mediated signaling pathway (GO:0019221)

Inferred computationally, by protein orthology, from the curated human pathway; names of forms and residue numbers follow that pathway's proteins.

Parent pathway: Cytokine Signaling in Immune system
Child pathways:
- Antiviral mechanism by IFN-stimulated genes

Evidence (PubMed): 15864272, 15607020, 14525967, 18929502, 19059436

Participating genes (sub-pathways included) (2): lcb4, tim54